MapMan bin: Protein homeostasis > ubiquitin-proteasome system > ubiquitin-fold protein conjugation > ubiquitin conjugation (ubiquitylation) > ubiquitin-ligase E3 activities > RING-domain E3 ligase activities > RING-H2-class ligase activities > ubiquitin protein ligase (RFI2)
Species: Digitaria exilis
Database: MapMan bin assignment (PLAZA 5.0)
Identifier: 19.2.2.1.4.3.3.6
Parent bin: Protein homeostasis > ubiquitin-proteasome system > ubiquitin-fold protein conjugation > ubiquitin conjugation (ubiquitylation) > ubiquitin-ligase E3 activities > RING-domain E3 ligase activities > RING-H2-class ligase activities

Genes assigned to this bin (6):
- Dexi5A01G0015470
- Dexi6A01G0019800
- Dexi3A01G0011900
- Dexi3B01G0012060
- Dexi5B01G0015640
- Dexi6B01G0018840
